D-alanine biosynthesis in Halpernia frigidisoli

Class: Amino-acid biosynthesis. Proteins placed by automatic annotation (unreviewed entries).

Sub-pathway: D-alanine from L-alanine
Step 1 of 1: alanine racemase (EC 5.1.1.1). Genes: SAMN05443292_2121 (A0A1I3H0I0)
  L-alanine = D-alanine [RHEA:20249]
